A KEGG organism pathway
Organism: Lachnoanaerobaculum gingivalis (Prokaryotes > Bacteria > Clostridia > Lachnoanaerobaculum)
The steps and any description are KEGG's general ones. This genome's genes are matched to them by orthology.

## Genes
QJR73_09880: DNA-directed RNA polymerase subunit beta [K03043; EC 2.7.7.6]
rpoC (QJR73_09875): DNA-directed RNA polymerase subunit beta' [K03046; EC 2.7.7.6]
QJR73_02800: DNA-directed RNA polymerase subunit alpha [K03040; EC 2.7.7.6]
rpoZ (QJR73_05465): DNA-directed RNA polymerase subunit omega [K03060; EC 2.7.7.6]

The pathway described above: RNA polymerase - Lachnoanaerobaculum gingivalis
KEGG pathway lgg03020
Class: Genetic Information Processing > Transcription
